Clusters of the STRING functional association network
Organism: Mycobacterium tuberculosis H37Rv
Each line gives the genes, then the name.

pepA, fadE3, Rv0216, fadE10, Rv3333c -> Mixed, incl. Acyl-CoA dehydrogenase, C-terminal domain, and Peptidase S1C
atpB, atpE, atpF, atpA, atpG, atpD, atpC -> ATP synthesis
nusG, rpoB, rpoC, greA, rho, rpoZ, rbpA, sigA, sigB, rpoA, carD -> Transcription, DNA-templated
rpoZ, rbpA, sigA, rpoA, carD -> RNA polymerase, and RNA polymerase sigma-70 region 1.2
secE1, secY, secG, yajC, ffh, ftsY, secA1 -> Protein targeting, and Translocation
leuS, metS, argS, ileS, lysX, pheS, pheT, tyrS, valS, aspS, hisS, thrS, proS, amiC, gltS, gatB, gatA, gatC, lysS, serS -> Aminoacyl-tRNA biosynthesis
leuS, metS, argS, ileS, lysX, tyrS, valS, hisS, thrS, proS, gltS, lysS, serS -> Aminoacyl-tRNA synthetase
leuS, metS, argS, ileS, proS, gltS -> Aminoacyl-tRNA synthetase, class Ia, anticodon-binding, and YbaK/aminoacyl-tRNA synthetase-associated domain superfamily
aspS, amiC, gatB, gatA, gatC -> glutaminyl-tRNA synthase (glutamine-hydrolyzing) activity, and OB-fold nucleic acid binding domain
dinF, nrnA, rbfA, infB, Rv2840c, nusA, rimP -> Mixed, incl. Ribosomal small subunit biogenesis, and DHHA1 domain
echA7, fadE12, accA2, accD2, fadE13, Rv0976c, citE, Rv2499c, fadE19, accA1, accD1, fadD35 -> Mixed, incl. Leucine catabolic process, and Acyl-CoA dehydrogenase, conserved site
cspB, deaD, Rv2908c, Rv3649, Rv3920c -> Helicase superfamily c-terminal domain, and Cold-shock protein, DNA-binding
citE, Rv2499c, fadE19, accA1, accD1 -> Leucine catabolic process, and Citrate lyase beta subunit-like
Rv1540, tsnR, Rv1976c, rsfS, obg, Rv3579c, cysS1 -> Mixed, incl. RNA 2-O ribose methyltransferase substrate binding, and rRNA pseudouridine synthesis
parB, parA, gid, yidC, Rv3922c, rnpA -> Mixed, incl. Chromosome, and RNA 5-end processing
dnaK, grpE, dnaJ1, hspR, clpB, groEL2, clpS, Rv2264c, htpG, dnaJ2, hrcA, clpX, clpP2, clpP1, groEL1, groES, clpC1 -> Protein folding, and ATPase binding
dnaK, grpE, dnaJ1, hspR, clpB, groEL2, Rv2264c, htpG, dnaJ2, hrcA, groEL1, groES -> Protein folding
groEL2, Rv2264c, htpG, groEL1, groES -> ATP-dependent protein folding chaperone
dnaK, grpE, dnaJ1, hspR, clpB -> Regulation of transcription regulatory region DNA binding, and ClpA/B family
clpS, clpX, clpP2, clpP1, clpC1 -> ATPase binding, and Clp ATPase, C-terminal
Rv3099c, smpB, ftsX, ftsE, Rv3103c, Rv3104c, prfB, fprA -> Mixed, incl. MDMPI C-terminal, and LSM domain superfamily
acyP, smc, rnc, Rv2926c, Rv2927c -> Mixed, incl. AAA domain, and Double-stranded RNA binding
fadE12, accA2, accD2, fadE13, Rv0976c -> Mixed, incl. Carboxyl transferase domain, and Biotin-binding site
Rv1019, mfd, mazG, Rv1024, Rv1025, ppx2 -> Mixed, incl. Ppx/GppA phosphatase, and UTP metabolic process
nrdZ, gmk, nrdF1, ndkA, relA, nrdF2, Rv3049c, Rv3050c, nrdE, nrdI, nrdH -> Mixed, incl. Ribonucleoside-diphosphate reductase activity, and Nucleobase-containing compound kinase activity
nrdZ, nrdF1, nrdF2, nrdE, nrdI, nrdH -> Ribonucleoside-diphosphate reductase activity, and Glutaredoxin
dnaA, dnaN, recF, gyrB, gyrA, ssb, dnaB, Rv0628c, recD, recB, recC, uvrD1, ogt, alkA, priA, uvrC, dinX, dnaE1, uvrB, uvrA, Rv2119, Rv2191, dnaG, recO, Rv2413c, Rv2478c, ruvB, ruvA, ruvC, lexA, Rv2734, Rv2735c, recX, Rv2737A, recA, uvrD2, Rv3200c, Rv3201c, Rv3202c, Rv3644c, dnaQ, recR, dnaZX -> Homologous recombination, and Nucleotide excision repair
dnaA, dnaN, recF, gyrB, gyrA, ssb, dnaB, uvrD1, priA, dnaE1, Rv2119, Rv2191, dnaG, Rv2413c, Rv2478c, uvrD2, Rv3200c, Rv3201c, Rv3202c, Rv3644c, dnaQ, dnaZX -> Mismatch repair, and Chromosome
dnaA, dnaN, recF, gyrB, gyrA, dnaB, dnaE1, Rv2191, dnaG, Rv2413c, Rv3644c, dnaQ, dnaZX -> DNA replication, and Topoisomerase
dnaA, dnaN, recF, gyrB, gyrA -> Topoisomerase, and AAA domain
dnaE1, Rv2191, Rv2413c, Rv3644c, dnaQ, dnaZX -> DNA polymerase III, clamp loader complex, gamma/delta/delta subunit, C-terminal, and Exonuclease domain in DNA-polymerase alpha and epsilon chain, ribonuclease T and other exonucleases
uvrD1, Rv2119, uvrD2, Rv3201c, Rv3202c -> DNA helicase, UvrD/REP type
Rv0628c, recD, recB, recC, ogt, alkA, uvrC, dinX, uvrB, uvrA, recO, ruvB, ruvA, ruvC, lexA, Rv2734, Rv2735c, recX, Rv2737A, recA, recR -> Mixed, incl. SOS response, and Exodeoxyribonuclease V complex
Rv0628c, recD, recB, recC, uvrC, dinX, uvrB, uvrA, recO, ruvB, ruvA, ruvC, lexA, recR -> SOS response, and Exodeoxyribonuclease V complex
uvrC, uvrB, uvrA, ruvB, ruvA, ruvC -> SOS response
ogt, alkA, Rv2734, Rv2735c, recX, Rv2737A, recA -> Mixed, incl. DNA dealkylation, and UV protection
ppiA, ercc3, mku, ligD, Rv0939, Rv1179c, dinG, polA, Rv1961, Rv2090, helZ, Rv2102, lppK, PE23, Rv2529, ppiB, ligA, ligB, topA, Rv3730c, ligC -> Mixed, incl. DNA ligation, and Helicase superfamily 1/2, ATP-binding domain
ercc3, Rv1179c, dinG, polA, Rv2090, helZ, Rv2102, lppK, Rv2529, topA -> 5-3 exonuclease, and Helicase superfamily 1/2, ATP-binding domain
polA, Rv2090, lppK, Rv2529, topA -> 5-3 exonuclease, and Regulation of nuclease activity
Rv0940c, Rv1817, mhpE, Rv3502c, fadE26, fadE27, fadD17, fadD19, echA19, Rv3520c, Rv3521, ltp4, ltp3, kshA, Rv3529c, Rv3530c, Rv3531c, hsaF, hsaG, hsaE, kstD, Rv3538, ltp2, Rv3541c, Rv3542c, fadE29, fadE28, cyp125, fadA5, Rv3548c, Rv3549c, echA20, Rv3551, Rv3552, Rv3553, kstR2, Rv3559c, fadE30, fadD3, fadE31, fadE32, fadE33, aspB, hsaB, hsaC, hsaD, hsaA, kshB, fadE34, kstR -> Mixed, incl. Cholesterol metabolic process, and Dioxin degradation
